Pathway: Alcoholism - Ailuropoda melanoleuca (giant panda)
KEGG pathway aml05034
Organism: Ailuropoda melanoleuca (giant panda) (Eukaryotes > Animals > Mammals > Carnivora)
The steps and any description are KEGG's general ones. This genome's genes are matched to them by orthology.
Class: Human Diseases > Substance dependence

Interactions and regulation (reference wiring, genes placed by orthology)
Key: -> activation, -| inhibition, => induced expression, =| repressed expression, --- binding, -+- dissociation, ..> indirect effect, -/- lost interaction, ... state change.
Ethanol -| GRIN1 group (GRIN1, GRIN2A, GRIN2B, GRIN2C, GRIN2D, GRIN3A, GRIN3B)
HDAC1 group (HDAC1, HDAC2, HDAC3, HDAC5, HDAC4, HDAC6, HDAC7, HDAC8, HDAC9, HDAC10, HDAC11) --- the complex of H2AX group (H2AX, H2AC12, MACROH2A1, H2AB2, H2AZ2, H2AJ, H2AC25, MACROH2A2, H2AL3, 100463617 [H2A], 100464863 [H2A], 100465190 [H2A], 100465694 [H2A], 100465958 [H2A], 100466194 [H2A], 100466373 [H2A], 100467187 [H2A], 100467516 [H2A], 100468629 [H2A], 100478013 [H2A], 100480781 [H2A], 100482073 [H2A], 100482328 [H2A], 100483293 [H2A], 100483791 [H2A], 100484819 [H2A], 105238125 [H2A], 105241088 [H2A], 117794999 [H2A], 117804403 [H2A]) + H2BK1 group (H2BK1, H2BC3, 100464112 [H2B], 100464188 [H2B], 100465442 [H2B], 100466624 [H2B], 100466870 [H2B], 100467119 [H2B], 100467125 [H2B], 100467440 [H2B], 100467878 [H2B], 100468151 [H2B], 100468404 [H2B], 100468878 [H2B], 100469194 [H2B], 100469449 [H2B], 100470211 [H2B], 100470965 [H2B], 100471469 [H2B], 100481255 [H2B], 100481535 [H2B], 100481966 [H2B], 100482301 [H2B], 100483305 [H2B], 100483542 [H2B], 100484046 [H2B], 105234948 [H2B])
HAT1 --- the complex of H4C2 group (H4C2, H4C3, H4C16, 100464367 [H4], 100465110 [H4], 100465943 [H4], 100466939 [H4], 100468944 [H4], 100471319 [H4], 100482289 [H4], 100482539 [H4], 117802190 [H4], 117802250 [H4]) + H3-3B group (H3-3B, H3-3A, H3C2, H3-4, 100464611 [H3], 100468125 [H3], 100471070 [H3], 100471714 [H3], 100482789 [H3], 109490817 [H3], 117802187 [H3], 117802188 [H3], 117802189 [H3], 117802192 [H3], 117803471 [H3])
Dopamine -> DRD2; DRD1
DRD2 -> GNAI3 group (GNAI3, GNAI2, GNAI1, GNAO1, GNB1, GNB2, GNB3, GNB4, GNB5, GNG2, GNG3, GNG4, GNG5, GNG7, GNG8, GNG10, GNG11, GNG14, GNG12, GNG13, GNGT1, GNGT2, 100467278 [GNG5], 105236905 [GNG10])
GNAI3 group -> ADCY5
ADCY5 -> 3',5'-Cyclic AMP
3',5'-Cyclic AMP -> PRKX/PRKACA/PRKACB
PRKX/PRKACA/PRKACB -> CREB1 group (CREB1, ATF2, ATF4, CREB3L3, CREB3L1, CREB3, CREB3L2, CREB3L4, CREB5, ATF6B) (phosphorylation)
CREB1 group => CRH; NPY; BDNF
BDNF -> NTRK2
DRD1 -> 100469231 [GNAS]/100473680 [GNAS]
100469231 [GNAS]/100473680 [GNAS] -> ADCY5
Ethanol -| SLC29A1/SLC29A3/SLC29A2
Adenosine -> ADORA2A/ADORA2B
ADORA2A/ADORA2B -> 100469231 [GNAS]/100473680 [GNAS]
SOS2/SOS1 -> HRAS/KRAS/NRAS
HRAS/KRAS/NRAS -> ARAF/BRAF/RAF1
ARAF/BRAF/RAF1 -> MAP2K1 (phosphorylation)
MAP2K1 -> MAPK1/MAPK3 (phosphorylation)
MAPK1/MAPK3 => PDYN (indirect effect)
CALM2 group (CALM2, CALM3, CALML6, CALML4, CALM1, 100484519 [CALM], 100484770 [CALM], 117799706 [CALM]) -> CAMKK1/CAMKK2; HRAS/KRAS/NRAS
MAPK1/MAPK3 -> CREB1 group (indirect effect)
CREB1 group => FOSB
CAMKK1/CAMKK2 -> CAMK4
CAMK4 -> CREB1 group (phosphorylation)
PKIA -| PRKX/PRKACA/PRKACB
PRKX/PRKACA/PRKACB -> PPP1R1B; GRIN1 group (phosphorylation)
PPP1R1B -| PPP1CA/PPP1CB/PPP1CC
PPP1CA/PPP1CB/PPP1CC -| GRIN1 group (dephosphorylation)

Genes
MAOB (100468604): amine oxidase [flavin-containing] B-like [K00274; EC 1.4.3.4]
MAOA (100468852): amine oxidase [flavin-containing] A-like [K00274; EC 1.4.3.4]
TH (100483681): tyrosine 3-monooxygenase-like [K00501; EC 1.14.16.2]
CAMKK1 (100484895): calcium/calmodulin-dependent protein kinase kinase 1 isoform X1 [K00908; EC 2.7.11.17]
DDC (100475392): dopa decarboxylase (aromatic L-amino acid decarboxylase) [K01593; EC 4.1.1.28, 4.1.1.105]
CALM2 (100470909): calmodulin-like [K02183]
CALM3 (100472122): calmodulin-like [K02183]
CALML6 (100478600): calmodulin-like protein 6-like [K02183]
CALML4 (100478732): LOW QUALITY PROTEIN: calmodulin-like protein 4 [K02183]
CALM1 (100481177): calmodulin-like [K02183]
100484519: calmodulin-like [K02183]
100484770: calmodulin-like protein 3-like [K02183]
117799706: calmodulin-alpha-like [K02183]
HRAS (100473836): GTPase HRas-like [K02833]
SOS2 (100474396): son of sevenless homolog 2 (Drosophila) [K03099]
SOS1 (100482526): son of sevenless homolog 1 (Drosophila) [K03099]
DRD1 (100480500): D(1A) dopamine receptor-like [K04144]
DRD2 (100468533): D(2) dopamine receptor-like [K04145]
ADORA2A (100478431): adenosine receptor A2a-like [K04266]
ADORA2B (100464166): adenosine receptor A2b-like [K04267]
PRKX (100467490): serine/threonine-protein kinase PRKX-like [K04345; EC 2.7.11.11]
PRKACA (100468252): cAMP-dependent protein kinase catalytic subunit alpha-like [K04345; EC 2.7.11.11]
PRKACB (100469628): cAMP-dependent protein kinase catalytic subunit beta-like [K04345; EC 2.7.11.11]
GNG14 (100477221): guanine nucleotide-binding protein G(I)/G(S)/G(O) subunit gamma-12-like [K04347]
GNG12 (100477225): guanine nucleotide-binding protein G(I)/G(S)/G(O) subunit gamma-12 isoform X1 [K04347]
BDNF (100467162): LOW QUALITY PROTEIN: brain-derived neurotrophic factor [K04355]
NTRK2 (100477127): neurotrophic tyrosine kinase, receptor, type 2 [K04360; EC 2.7.10.1]
GRB2 (100468916): growth factor receptor-bound protein 2-like [K04364]
BRAF (100469346): v-raf murine sarcoma viral oncogene homolog B1 [K04365; EC 2.7.11.1]
RAF1 (100482255): v-raf-1 murine leukemia viral oncogene homolog 1 [K04366; EC 2.7.11.1]
MAP2K1 (100478039): mitogen-activated protein kinase kinase 1 [K04368; EC 2.7.12.2]
MAPK1 (100470035): mitogen-activated protein kinase 1-like [K04371; EC 2.7.11.24]
MAPK3 (100472388): mitogen-activated protein kinase 3-like [K04371; EC 2.7.11.24]
ATF4 (100476284): cyclic AMP-dependent transcription factor ATF-4-like [K04374]
ATF2 (100474135): activating transcription factor 2 [K04450]
GNAO1 (100466130): guanine nucleotide-binding protein G(o) subunit alpha isoform X2 [K04534]
GNB1 (100474825): guanine nucleotide-binding protein G(I)/G(S)/G(T) subunit beta-1-like [K04536]
GNB2 (100484553): guanine nucleotide-binding protein G(I)/G(S)/G(T) subunit beta-2-like [K04537]
GNB4 (100480040): guanine nucleotide binding protein (G protein), beta polypeptide 4 [K04538]
GNB5 (100467255): guanine nucleotide binding protein (G protein), beta 5 [K04539]
GNG3 (100483209): guanine nucleotide-binding protein G(I)/G(S)/G(O) subunit gamma-3-like [K04540]
GNG4 (100468197): guanine nucleotide-binding protein G(I)/G(S)/G(O) subunit gamma-4-like [K04541]
100467278: guanine nucleotide-binding protein G(I)/G(S)/G(O) subunit gamma-5-like [K04542]
GNG5 (100476938): guanine nucleotide-binding protein G(I)/G(S)/G(O) subunit gamma-5-like [K04542]
GNG7 (100483125): guanine nucleotide-binding protein G(I)/G(S)/G(O) subunit gamma-7-like [K04543]
GNG8 (100471622): guanine nucleotide-binding protein G(I)/G(S)/G(O) subunit gamma-8-like [K04544]
GNG10 (105236417): guanine nucleotide-binding protein G(I)/G(S)/G(O) subunit gamma-10 [K04545]
105236905: guanine nucleotide-binding protein G(I)/G(S)/G(O) subunit gamma-10 [K04545]
GNG11 (100475394): guanine nucleotide-binding protein G(I)/G(S)/G(O) subunit gamma-11-like [K04546]
GNG13 (100476214): guanine nucleotide-binding protein G(I)/G(S)/G(O) subunit gamma-13-like [K04547]
GNGT1 (100475635): guanine nucleotide-binding protein G(T) subunit gamma-T1-like [K04548]
GNGT2 (100476550): guanine nucleotide-binding protein G(I)/G(S)/G(O) subunit gamma-T2-like [K04549]
GNAI3 (100466408): guanine nucleotide-binding protein G(i) subunit alpha [K04630]
GNAI2 (100471767): guanine nucleotide binding protein (G protein), alpha inhibiting activity polypeptide 2 [K04630]
GNAI1 (100484933): guanine nucleotide-binding protein G(i) subunit alpha-1-like [K04630]
100469231: neuroendocrine secretory protein 55 [K04632]
100473680: guanine nucleotide-binding protein G(s) subunit alpha isoforms XLas-like [K04632]
SLC6A3 (100478402): sodium-dependent dopamine transporter [K05036]
GRIN1 (100465687): glutamate receptor, ionotropic, N-methyl D-aspartate 1 [K05208]
GRIN2A (100469843): glutamate [NMDA] receptor subunit epsilon-1-like [K05209]
GRIN2B (100466153): glutamate [NMDA] receptor subunit epsilon-2-like [K05210]
GRIN2C (100475562): glutamate [NMDA] receptor subunit epsilon-3-like [K05211]
GRIN2D (100473622): glutamate [NMDA] receptor subunit epsilon-4-like [K05212]
GRIN3A (100474487): glutamate [NMDA] receptor subunit 3A-like [K05213]
GRIN3B (100484451): LOW QUALITY PROTEIN: glutamate receptor ionotropic, NMDA 3B [K05214]
NPY (100473501): neuropeptide Y-like [K05232]
CRH (100474370): corticotropin-releasing hormone [K05256]
CAMK4 (100473015): calcium/calmodulin-dependent protein kinase IV [K05869; EC 2.7.11.17]
CREB1 (100477711): cyclic AMP-responsive element-binding protein 1-like [K05870]
HDAC1 (100477725): histone deacetylase 1-like [K06067; EC 3.5.1.98]
HDAC2 (100478424): histone deacetylase 2-like [K06067; EC 3.5.1.98]
PPP1CA (100464499): serine/threonine-protein phosphatase PP1-alpha catalytic subunit-like [K06269; EC 3.1.3.16]
PPP1CB (100471456): serine/threonine-protein phosphatase PP1-beta catalytic subunit-like [K06269; EC 3.1.3.16]
PPP1CC (100476029): serine/threonine-protein phosphatase PP1-gamma catalytic subunit-like [K06269; EC 3.1.3.16]
SHC3 (100468080): SHC (Src homology 2 domain containing) transforming protein 3 [K06279, K17448]
SHC4 (100475137): SHC (Src homology 2 domain containing) family, member 4 [K06279, K17449]
SHC2 (100480694): SHC (Src homology 2 domain containing) transforming protein 2 [K06279, K17447]
SHC1 (100480856): SHC (Src homology 2 domain containing) transforming protein 1 [K06279]
CAMKK2 (100465808): calcium/calmodulin-dependent protein kinase kinase 2 isoform X1 [K07359; EC 2.7.11.17]
GNB3 (100475485): guanine nucleotide-binding protein G(I)/G(S)/G(T) subunit beta-3-like [K07825]
GNG2 (100482029): guanine nucleotide-binding protein G(I)/G(S)/G(O) subunit gamma-2-like [K07826]
KRAS (100483919): GTPase KRas-like [K07827]
NRAS (100464196): GTPase NRas-like [K07828]
ADCY5 (100482519): adenylate cyclase 5 [K08045; EC 4.6.1.1]
SLC18A1 (100463950): chromaffin granule amine transporter isoform X1 [K08155]
SLC18A2 (100473870): synaptic vesicular amine transporter [K08155]
ARAF (100475955): serine/threonine-protein kinase A-Raf-like [K08845; EC 2.7.11.1]
FOSB (100480695): protein fosB [K09029]
CREB5 (100474261): cyclic AMP-responsive element-binding protein 5-like [K09047]
CREB3L3 (100465448): cyclic AMP-responsive element-binding protein 3-like protein 3-like [K09048]
CREB3L1 (100470867): cyclic AMP-responsive element-binding protein 3-like protein 1-like [K09048]
CREB3 (100472104): cyclic AMP-responsive element-binding protein 3-like [K09048]
CREB3L2 (100483482): cAMP responsive element binding protein 3-like 2 [K09048]
CREB3L4 (100484531): cyclic AMP-responsive element-binding protein 3-like protein 4-like [K09048]
ATF6B (100476017): activating transcription factor 6 beta [K09049]
H2AX (100463612): histone H2AX [K11251]
100463617: histone H2A-Bbd type 2/3 [K11251]
100464863: histone H2A type 1-E [K11251]
100465190: histone H2A type 1 [K11251]
100465694: LOW QUALITY PROTEIN: histone H2A type 1-H [K11251]
100465958: histone H2A type 2-B [K11251]
100466194: LOW QUALITY PROTEIN: histone H2A type 1 [K11251]
100466373: histone H2A type 2-C [K11251]
H2AC12 (100466688): LOW QUALITY PROTEIN: histone H2A type 1-H [K11251]
MACROH2A1 (100466888): core histone macro-H2A.1 isoform X2 [K11251]
100467187: histone H2A type 1-E [K11251]
100467516: histone H2A-Bbd type 1 [K11251]
100468629: LOW QUALITY PROTEIN: histone H2A type 1-E [K11251]
H2AB2 (100477187): histone H2A-Bbd type 2/3 [K11251]
100478013: histone H2A.Z [K11251]
H2AZ2 (100479502): histone H2A.V isoform X1 [K11251]
H2AJ (100479700): histone H2A.J [K11251]
100480781: histone H2A type 1-D [K11251]
100482073: histone H2A type 1-H [K11251]
100482328: LOW QUALITY PROTEIN: histone H2A type 1-A [K11251]
H2AC25 (100482551): histone H2A type 3 [K11251]
MACROH2A2 (100482816): core histone macro-H2A.2 [K11251]
100483293: histone H2A type 1-E [K11251]
100483791: histone H2A type 1-H [K11251]
100484819: histone H2A-Bbd type 2/3 [K11251]
105238125: histone H2A-like [K11251]
105241088: histone H2A type 1-E [K11251]
H2AL3 (109490384): histone H2A-Bbd type 1 [K11251]
117794999: histone H2A type 1-E [K11251]
117804403: histone H2A.Z [K11251]
100464112: histone H2B type 1-C/E/F/G/I [K11252]
100464188: LOW QUALITY PROTEIN: histone H2B type 1-C/E/F/G/I [K11252]
100465442: histone H2B type 1-C/E/F/G/I [K11252]
100466624: histone H2B type 2-E [K11252]
100466870: histone H2B type 1-M [K11252]
100467119: histone H2B type 1-C/E/F/G/I [K11252]
100467125: histone H2B type 1-J [K11252]
100467440: histone H2B type 1-C/E/F/G/I [K11252]
100467878: histone H2B type 1-C/E/F/G/I [K11252]
100468151: histone H2B type 1-A [K11252]
100468404: histone H2B type 1-A [K11252]
100468878: histone H2B type 1-C/E/F/G/I [K11252]
100469194: histone H2B type 1-K [K11252]
100469449: LOW QUALITY PROTEIN: histone H2B type 1-K [K11252]
100470211: histone H2B type 1-C/E/F/G/I [K11252]
100470965: late histone H2B.L4 [K11252]
100471469: LOW QUALITY PROTEIN: histone H2B type 1-K [K11252]
100481255: histone H2B subacrosomal variant [K11252]
100481535: histone H2B type 1-C/E/F/G/I [K11252]
100481966: uncharacterized protein LOC100481966 [K11252]
100482301: histone H2B type 3-B [K11252]
100483305: histone H2B type 3-A [K11252]
100483542: histone H2B type 1-C/E/F/G/I [K11252]
100484046: histone H2B type 2-E [K11252]
105234948: histone H2B type 2-F [K11252]
H2BK1 (105235968): late histone H2B.L4 [K11252]
H2BC3 (109491083): histone H2B type 1-B [K11252]
100464611: uncharacterized protein LOC100464611 [K11253]
100468125: LOW QUALITY PROTEIN: histone H3.1 [K11253]
H3-3B (100470602): histone H3.3A [K11253]
100471070: histone H3 [K11253]
100471714: LOW QUALITY PROTEIN: histone H3 [K11253]
H3-3A (100476918): histone H3.3A [K11253]
H3C2 (100480024): histone H3.1 [K11253]
100482789: histone H3.1 [K11253]
H3-4 (100482800): histone H3.1 [K11253]
109490817: histone H3.1 [K11253]
117802187: histone H3.1 [K11253]
117802188: histone H3.1 [K11253]
117802189: histone H3.1 [K11253]
117802192: histone H3.1 [K11253]
117803471: histone H3.3A-like [K11253]
100464367: histone H4 [K11254]
100465110: histone H4 [K11254]
100465943: histone H4 [K11254]
100466939: histone H4 [K11254]
100468944: histone H4 [K11254]
100471319: histone H4 [K11254]
H4C2 (100479771): histone H4 [K11254]
H4C3 (100481285): histone H4 [K11254]
100482289: histone H4 [K11254]
100482539: histone H4 [K11254]
H4C16 (117795041): histone H4 [K11254]
117802190: histone H4 [K11254]
117802250: histone H4 [K11254]
HAT1 (100483277): histone acetyltransferase type B catalytic subunit isoform X1 [K11303; EC 2.3.1.48]
HDAC3 (100466134): histone deacetylase 3 [K11404; EC 3.5.1.98]
HDAC8 (100480623): histone deacetylase 8 isoform X8 [K11405; EC 3.5.1.98]
HDAC5 (100468249): histone deacetylase 5 isoform X1 [K11406; EC 3.5.1.98]
HDAC4 (100478591): histone deacetylase 4 [K11406; EC 3.5.1.98]
HDAC6 (100478725): histone deacetylase 6 isoform X1 [K11407; EC 3.5.1.98]
HDAC7 (100474458): histone deacetylase 7 isoform X1 [K11408; EC 3.5.1.98]
HDAC9 (100468902): histone deacetylase 9 isoform X11 [K11409; EC 3.5.1.98]
HDAC11 (100476818): histone deacetylase 11 isoform X2 [K11418; EC 3.5.1.98]
SLC29A1 (100471661): LOW QUALITY PROTEIN: equilibrative nucleoside transporter 1 [K15014]
SLC29A3 (100472908): equilibrative nucleoside transporter 3 isoform X2 [K15014]
SLC29A2 (100481740): equilibrative nucleoside transporter 2 [K15014]
PPP1R1B (100482793): protein phosphatase 1 regulatory subunit 1B [K15494]
PDYN (100472600): LOW QUALITY PROTEIN: proenkephalin-B [K15840]
PKIA (100480513): cAMP-dependent protein kinase inhibitor alpha [K15985]
HDAC10 (100479978): polyamine deacetylase HDAC10 isoform X1 [K18671; EC 3.5.1.98]
